FAD biosynthesis in Palleronia sediminis

Class: Cofactor biosynthesis. Proteins placed by automatic annotation (unreviewed entries).

Sub-pathway: FAD from FMN
Step 1 of 1: FAD synthase (EC 2.7.7.2); riboflavin kinase (EC 2.7.1.26). Genes: E2L08_15345 (A0A4R6A353)
  FMN + ATP + H(+) = FAD + diphosphate [RHEA:17237]
  riboflavin + ATP = FMN + ADP + H(+) [RHEA:14357]
